Organism: Oncorhynchus kisutch. Proteins placed by automatic annotation (unreviewed entries).

Sub-pathway: UDP-alpha-D-xylose from UDP-alpha-D-glucuronate
Step 1 of 1: UDP-glucuronate decarboxylase (EC 4.1.1.35). Genes: UXS1 (A0A8C7C3Y7)
  UDP-alpha-D-glucuronate + H(+) = UDP-alpha-D-xylose + CO2 [RHEA:23916]

Not placed at a step:
Other members. Genes: UXS1 (A0A8C7EYT2)

Pathway: UDP-alpha-D-xylose biosynthesis (nucleotide-sugar biosynthesis) in Oncorhynchus kisutch.
